(R)-pantothenate biosynthesis in Microbacterium saperdae

Class: Cofactor biosynthesis. Proteins placed by automatic annotation (unreviewed entries).

Sub-pathway: (R)-pantoate from 3-methyl-2-oxobutanoate
Step 2 of 2: 2-dehydropantoate 2-reductase (EC 1.1.1.169). Genes: FB560_0266 (A0A543BIK6)
  (R)-pantoate + NADP(+) = 2-dehydropantoate + NADPH + H(+) [RHEA:16233]
